MapMan bin: RNA biosynthesis > RNA polymerase II-dependent transcription > transcription co-activation > MEDIATOR complex > middle module > component MED31
Species: Saccharum spontaneum
Database: MapMan bin assignment (PLAZA 5.0)
Identifier: 15.3.4.4.2.6
Parent bin: RNA biosynthesis > RNA polymerase II-dependent transcription > transcription co-activation > MEDIATOR complex > middle module

Genes assigned to this bin (5):
- Sspon.01G0059210-1D
- Sspon.06G0004530-2C
- Sspon.01G0053820-1C
- Sspon.06G0004530-3D
- Sspon.06G0004530-1A
